Organism: Psychroflexus salarius. Proteins placed by automatic annotation (unreviewed entries).

Member: N-acetylmuramic acid 6-phosphate etherase (EC 4.2.1.126). Genes: murQ (SAMN05444278_101596, A0A1M4TCN1)
  N-acetyl-D-muramate 6-phosphate + H2O = N-acetyl-D-glucosamine 6-phosphate + (R)-lactate [RHEA:26410]

Pathway: N-acetylmuramate degradation (amino-sugar metabolism) in Psychroflexus salarius.
